CTP biosynthesis via salvage pathway in Paenimyroides marinum

Class: Pyrimidine metabolism. Proteins placed by automatic annotation (unreviewed entries).

Sub-pathway: CTP from cytidine
Step 1 of 3: uridine/cytidine kinase (EC 2.7.1.48). Genes: SAMN02927937_01486 (A0A1H6KVV5)
  cytidine + ATP = CMP + ADP + H(+) [RHEA:24674]
  uridine + ATP = UMP + ADP + H(+) [RHEA:16825]
